L-serine biosynthesis in Paracoccus aestuariivivens

Class: Amino-acid biosynthesis. Proteins placed by automatic annotation (unreviewed entries).

Sub-pathway: L-serine from 3-phospho-D-glycerate
Step 1 of 3: phosphoglycerate dehydrogenase (EC 1.1.1.95); 2-oxoglutarate reductase (EC 1.1.1.399). Genes: GL286_08695 (A0A6L6JCZ7)
  (2R)-3-phosphoglycerate + NAD(+) = 3-phosphooxypyruvate + NADH + H(+) [RHEA:12641]
  (R)-2-hydroxyglutarate + NAD(+) = 2-oxoglutarate + NADH + H(+) [RHEA:49612]
Step 2 of 3: phosphoserine transaminase (EC 2.6.1.52). Genes: GL286_08690 (A0A6L6J777)
  O-phospho-L-serine + 2-oxoglutarate = 3-phosphooxypyruvate + L-glutamate [RHEA:14329]
Step 3 of 3: phosphoserine phosphatase (EC 3.1.3.3). Genes: serB (GL286_08685, A0A6L6JAS2)
  O-phospho-D-serine + H2O = D-serine + phosphate [RHEA:24873]
  O-phospho-L-serine + H2O = L-serine + phosphate [RHEA:21208]
